L-lysine degradation via saccharopine pathway in Saonia flava

Class: Amino-acid degradation. Proteins placed by automatic annotation (unreviewed entries).

Sub-pathway: glutaryl-CoA from L-lysine
Step 6 of 6: dihydrolipoyllysine-residue succinyltransferase (EC 2.3.1.61). Genes: GGR42_001470 (A0A846QSH5)
  N(6)-[(R)-dihydrolipoyl]-L-lysyl-[protein] + succinyl-CoA = N(6)-[(R)-S(8)-succinyldihydrolipoyl]-L-lysyl-[protein] + CoA [RHEA:15213]
